miR-targeted genes in muscle cell
Organism: Equus caballus. WikiPathways WP2005.
This pathway was inferred from Homo sapiens pathway WP2005.gpml (WP2005_r135702) with a 90.0% conversion rate.
Classified as: microRNA pathway; muscle cell

This cataloge pathway was created using the database from "http://diana.cslab.ece.ntua.gr/tarbase/" with exclusions based on evidance type. This pathway only incldes miR targeted genes expressed in Muscle cells. This pathway is meant for data mapping.

Steps of the pathway (the order is not curated; it follows the arrows of the diagram):
1. (MIR16-1 (MIR16-2), eca-mir-16-1 (MIR16-1)) -> (ZNF622, ARHGDIA, CACNA2D1, EGFR, PANX1, FNDC3B, PPIF, HYAL3, CHORDC1, TMEM109, BCL2, SHOC2, KPNA3, LAMTOR5, SPTLC1, TXN2, HMOX1, PSAT1, IFRD1, GALNT7, UBE4A, NAA15, GPAM, TPM3, SNX15, EIF4E, GSTM4, GFM1, ATG9A, PISD, RFT1, SRPRB, PHLDB2, SEC24A, PLK1, SLC38A1, LAMTOR3, PAFAH1B2, GNL3L, SLC38A5, TMEM43, LAMC1, IPO4, FGF2, ABHD10, GFPT1, SLC12A2, NOTCH2, MRPL20, IGF2R, SNTA1 (CDK5RAP1), ACP2, RTN4, NAPG, ITGA2, LUZP1, CA12, RARS1, TPPP3, RAB30)
2. (eca-mir-1-2 (MIR1-2), MIR1-2) -> (PICALM, DHX15, WDFY1, NELFCD, POLA2, EHMT1, MTHFD2, SH3BGRL3, NRP1, KCNQ1, ASH2L, SYNE1, PTPRF, ATP6V0A1, GAK, TPM3, RFT1, ITGB4, NOTCH2, TPM4, CPOX, GJA1, SRSF9, PDLIM7, HACD3, G6PD, UHRF1, MET, TPM2, GPD2, PTBP2, DNAJB1, CSRP1, MOV10, THBS1, TPM1, HDAC4, SFXN1, AP3D1, LRP1, CORO1C, WDR11, MRC2, EHMT2, CAND1, ARID1A, SSNA1, ANP32B, PWP1, LRRC8A, YWHAQ, PTMA (LOC100051754), SNX6, AP3B1, COIL, KIAA1618, CDCP1, SLC25A1, CTSC, EGFR, PPIB, ADAR, ANPEP, AXL, ARCN1, GNPNAT1, ARF4)
3. (eca-mir-101-1 (MIR101-1), MIR101-2) -> EZH2
4. eca-mir-125a (MIR125A) -> (ERBB2, ERBB3)
5. eca-mir-155 (MIR155) -> (GNA13, FMNL2, CBFB, RAB6A, ATP6V1C1, PDLIM5, CTNNB1, NT5E, UBE2J1, RAI14, MYO10, SDCBP, CLDN1, AMIGO2, TXNRD1, HSD17B12, CYP51A1, METTL7A (HIGD1C), TM6SF1, BRPF3, CUL4B, WDFY1, PTPRJ (LOC111771846), SYNE2, HSDL1, RAB27B, SNAP29, FAR1, PDE3A, RAB34, MYO1E, DNAJB1, TP53INP1, PICALM, ANKFY1, POLE4, BET1, LCLAT1, BACH1, TBCA, LPL, SYPL1, RCN2, MET, CEBPB, PRKCI, DSG2, MPZL1, PODXL, TRAM1, PKN2, MATR3, SCAMP1, CDK5RAP3, SH3BP4, RHEB, DHX40)
6. MIR141 -> CLOCK
7. MIR30A -> (TMED10, CPNE8, SLC4A7, ANPEP, STX7, NAPG, SYPL1, SLC7A11, TMEM87A, NCL (NUCLEOLIN), MBNL1, TMED7, UAP1, TMED2, CBFB, NT5E, ATP2A2, SEC62, DOCK7, LMNB2, TNFRSF10B (LOC102150834), CHD1, RAD23B, GPD2, RAB27B, PTPA, SLC12A4, PPP3CA, SEC23A, CDCP1, NUCB1, NCEH1, KDELC2, PAFAH1B2, ELMOD2, RBMS1, FRG1, STRN, PGM1, MET, GALNT1, TNFAIP2, NUFIP2, SLC38A1, GALNT7, TMEM41B, SLC9A3R2 (NHERF2), LTN1, P4HA2, IFRD1, SLC4A10, TMED3, MYO10, RQCD1, WNT5A, ATRX, SLC38A2, ITGA2)
8. (MIR181B1, eca-mir-181b (MIR181B)) -> (VSNL1, GRIA2)
9. eca-mir-206-2 (MIR206-2) -> (ESR1, FSTL1, GJA1)
10. MIRLET7B -> (SCYL1, TPM2, GAK, SLC25A32, CIAO2A, IFRD1, SLC38A1, SPRYD4, RDH10, SYPL1, SLC25A24, ATAD3B, IGF2BP1, THBS1, COIL)
11. (MIRLET7C, MIRLET7A1, MIRLET7A2, MIRLET7A3, MIRLET7B, eca-let-7d (MIRLET7D), eca-let-7e (MIRLET7E), eca-let-7f (MIRLET7F), MIRLET7F2, MIRLET7G) -> (CAPG, SNAP23, SPRYD4, RDH10, RHOG, IFRD1, SPCS3, CARHSP1, IGF2BP1, NEDD4, HMGA1, TTC9C, PXDN, MARS2, FNDC3A, GEMIN7, POLD2, ANAPC1, VPS39, GRPEL2, CALCOCO2, UHRF1, AARSD1, IPO4, KRAS, TYMS, PGRMC1, ATAD3B, SLC25A24, MTRR, SLC25A13, GLOD4, DOCK5, COMMD9, CSDE1, SLC1A4, ATP6V0A1, FADS2, CHMP2A, PPP1R7, CDKAL1, SLC25A32, THBS1, POLR2C, SCYL1, MRPS24, CIAO2A, CDIPT, CSNK1D)
12. eca-mir-23a (MIR23A) -> CXCL12
13. eca-mir-29c (MIR29C) -> (SPARC, SRSF10, COL1A2, COL3A1, TDG, COL1A1, LAMC1, DNMT3A)
14. MIR23B -> NOTCH1
15. eca-mir-143 (MIR143) -> (MAPK12, MAPK7)
16. MIR106A -> (CDKN1A, RB1, ARID4B, HIPK3, MYLIP)
17. (eca-mir-129a (MIR129A), MIR129-2 (MIR129B)) -> (CAMTA1, EIF2C3)
18. MIR20A -> TGFBR2
19. (MIR199A1, MIR199A2) -> MET
20. (MIR3074, MIR24-2) -> (MAPK14, ACVR1B, NOTCH1)
21. MIR30A -> (CCN1, WDR82, VEZT, THBS1, SLC7A6, CDK6)
22. MIR145 -> IRS1
23. MIR20B -> (ARID4B, CDKN1A, HIPK3, MYLIP)
24. MIR199B -> LAMC2
25. (eca-mir-130a (MIR130A), MIR130B) -> CSF1
26. eca-mir-106b (MIR106B) -> CDKN1A
27. (eca-mir-26a-2 (MIR26A-2), eca-mir-26a (MIR26A)) -> EZH2
28. (MIR15A, MIR15B) -> (BCL2, DMTF1)
29. MIR19B2 -> (HIPK3, MYLIP)
30. (MIRLET7A1, MIRLET7A2, MIRLET7A3) -> (NF2, CCND1, MTPN)
31. eca-mir-107b (MIR107B) -> (BACE1, NFIA / NF1-A)
32. (eca-mir-34a (MIR34A), eca-mir-34b (MIR34B), eca-mir-34c (MIR34C)) -> NOTCH1
33. (MIR133B, MIR133A1, MIR133A2) -> (PTBP2, SRF, ERG)
34. MIR21 -> (TPM1, PDCD4)
35. MIR27B -> (NOTCH1, CYP1B1)
36. MIR15B -> BCL2
37. eca-mir-1-2 (MIR1-2) -> G6PD
38. MIR122 -> CCNG1
39. eca-mir-34a (MIR34A) -> (E2F3, CCND1, CDK6)
40. eca-mir-221 (MIR221) -> (CDKN1B, KIT)
41. eca-mir-29a (MIR29A) -> (DNMT3A, BACE1)
42. MIRLET7G -> IGF2BP1
43. eca-mir-17 (MIR17) -> (E2F1, NCOA3, CDKN1A)
44. (MIR20A, MIR20B) -> E2F1
45. (MIR133A1, MIR133A2) -> PKM
46. (MIR124-1, MIR124-2, MIR124-3) -> (CD164, MTPN, ACAA2, MAPK14, MAGT1, RAVER2, ATP6V0E, RDH10, LAMC1, SERP1)
47. eca-mir-372 (MIR372) -> CDKN1A
48. eca-mir-222 (MIR222) -> (KIT, CDKN1B)
49. (eca-mir-29b (MIR29B), eca-mir-29b-2 (MIR29B-2)) -> (MCL1, DNMT3A)
50. MIR200A -> ZEB1
51. MIR133B -> PKM
52. eca-mir-92a-2 (MIR92A-2) -> (MYLIP, HIPK3)
53. MIR375 -> (ADIPOR2, C1QBP, MTPN, USP1)
54. eca-mir-223 (MIR223) -> NFIA
55. eca-mir-200b (MIR200B) -> ZEB1
56. eca-mir-29b (MIR29B) -> BACE1
57. MIR140 -> HDAC4
58. (MIR9-1, MIR9-2, MIR9-3) -> BACE1
59. MIR200C -> ZEB1
60. MIR378A -> TUSC2
61. (eca-mir-23a (MIR23A), MIR23B) -> HES1
62. MIR520H -> ABCG2

Gene products (391): GNA13, TMED10, CAPG, CPNE8, SLC4A7, PICALM, ANPEP, MAPK12, TUSC2, ZNF622, ARHGDIA, SNAP23, CACNA2D1, FMNL2, SPRYD4, EGFR, STX7, DHX15, PANX1, NAPG, RDH10, SYPL1, WDFY1, NELFCD, CD164, MET, POLA2, BACE1, FNDC3B, CBFB, RAB6A, SCYL1, KIT, PPIF, SLC7A11, E2F3, ATP6V1C1, TMEM87A, NUCLEOLIN, HDAC4, RHOG, SPARC, MCL1, ARID4B, IFRD1, EHMT1, PDLIM5, CTNNB1, SRSF10, SPCS3, IRS1, MBNL1, TMED7, MTHFD2, NT5E, SH3BGRL3, HYAL3, UAP1, TMED2, CARHSP1, CHORDC1, NRP1, ESR1, KCNQ1, UBE2J1, IGF2BP1, TPM2, ADIPOR2, RAI14, TMEM109, CCN1, ASH2L, ATP2A2, MAPK14, SEC62, MYO10, COL1A2, DOCK7, BCL2, SYNE1, CDKN1B, NEDD4, SHOC2, PTPRF, ATP6V0A1, GAK, DNMT3A, HMGA1, ERBB2, SDCBP, CLDN1, LMNB2, TTC9C, PXDN, MTPN, LOC102150834, TPM3, RFT1, MARS2, ITGB4, FNDC3A, NOTCH2, TPM4, CPOX, GEMIN7, POLD2, CDKN1A, ANAPC1, PTBP2, KPNA3, NF2, CHD1, RAD23B, AMIGO2, GJA1, HIPK3, TXNRD1, SLC25A32, COL3A1, GPD2, SRF, HSD17B12, SRSF9, CYP51A1, CLOCK, VSNL1, VPS39, RAB27B, CIAO2A, PDLIM7, NOTCH1, HACD3, GRPEL2, DMTF1, LAMC2, G6PD, CALCOCO2, PTPA, UHRF1, HIGD1C, LAMTOR5, SPTLC1, TDG, ACAA2, SLC12A4, TXN2, HMOX1, AARSD1, WDR82, E2F1, PPP3CA, SLC38A1, TM6SF1, PSAT1, BRPF3, SEC23A, CDCP1, DNAJB1, CUL4B, NFIA, CSRP1, GALNT7, LOC111771846, UBE4A, SYNE2, SLC25A24, MAPK7, HSDL1, MOV10, NAA15, NUCB1, VEZT, NCOA3, FSTL1, THBS1, ZEB1, C1QBP, GPAM, MYLIP, SNAP29, NCEH1, FAR1, ERG, TPM1, SFXN1, IPO4, SNX15, MAGT1, EIF4E, AP3D1, GSTM4, LRP1, RAVER2, GFM1, CAMTA1, EZH2, PDE3A, PAFAH1B2, ATG9A, HES1, ELMOD2, CORO1C, PISD, RBMS1, RAB34, KRAS, WDR11, FRG1, ERBB3, MRC2, EHMT2, STRN, CAND1, PGM1, TYMS, PGRMC1, ARID1A, SRPRB, SSNA1, MYO1E, GALNT1, ANP32B, PHLDB2, PWP1, CSF1, MTRR, ACVR1B, LRRC8A, SEC24A, PKM, TNFAIP2, GRIA2, YWHAQ, NUFIP2, SLC25A13, PLK1, TP53INP1, GLOD4, RB1, TMEM41B, COL1A1, LAMTOR3, GNL3L, SLC38A5, LOC100051754, ANKFY1, DOCK5, POLE4, TMEM43, NHERF2, BET1, LAMC1, SLC7A6, LTN1, SNX6, AP3B1, COMMD9, CCND1, FGF2, LCLAT1, CSDE1, COIL, BACH1, SLC1A4, TBCA, SERP1, LPL, P4HA2, CDK6, ABHD10, SLC4A10, TMED3, SLC25A1, FADS2, ABCG2, RCN2, GFPT1, CHMP2A, PPP1R7, SLC12A2, MRPL20, CEBPB, IGF2R, CTSC, CDKAL1, CDK5RAP1, POLR2C, CYP1B1, CXCL12, TGFBR2, PRKCI, PDCD4, DSG2, MRPS24, ACP2, MPZL1, RTN4, PODXL, PPIB, WNT5A, TRAM1, PKN2, ADAR, MATR3, USP1, ITGA2, CCNG1, LUZP1, CDIPT, AXL, SCAMP1, ATRX, SLC38A2, CA12, CDK5RAP3, ARCN1, CSNK1D, RARS1, TPPP3, SH3BP4, RAB30, GNPNAT1, RHEB, DHX40, ARF4, MIRLET7A1, MIRLET7A2, MIRLET7G, MIRLET7C, MIRLET7D, MIRLET7E, MIRLET7F, MIRLET7F2, MIR155, MIR16-2, MIR16-1, MIR1-2, MIR101-1, MIR101-2, MIR106A, MIR106B, MIR107B, MIR122, MIR124-1, MIR124-2, MIR15B, MIR17, MIR133B, MIR125A, MIR129A, MIR129B, MIR130A, MIR130B, MIR133A, MIR140, MIR141, MIR143, MIR145, MIR15A, MIR181B, MIR199A, MIR199B, MIR20A, MIR20B, MIR200A, MIR200B, MIR200C, MIR21, MIR221, MIR222, MIR223, MIR23A, MIR23B, MIR206-2, MIR29B, MIR29B-2, MIR29A, MIR26A-2, MIR26A, MIR3074, MIR24-2, MIR27B, MIR29C, MIR34A, MIR34B, MIR34C, MIR372, MIR375, MIR92A-2, MIR378, MIR9-3

References:
- Skoufos G et al. (2024) TarBase-v9.0 extends experimentally supported miRNA-gene interactions to cell-types and virally encoded miRNAs. Nucleic Acids Res. PMID 37986224